Organism: Indolivaga macrotermitis. Proteins placed by automatic annotation (unreviewed entries).

Sub-pathway: D-fructose 6-phosphate from N-acetylneuraminate
Step 5 of 5: glucosamine-6-phosphate deaminase (EC 3.5.99.6). Genes: nagB (SAMN05444362_101197, A0A1M4SZZ4), nagB (SAMN05444362_111124, A0A1M5FBX0)
  alpha-D-glucosamine 6-phosphate + H2O = beta-D-fructose 6-phosphate + NH4(+) [RHEA:12172]

Pathway: N-acetylneuraminate degradation (amino-sugar metabolism) in Indolivaga macrotermitis.
